Alanine, aspartate and glutamate metabolism in unclassified Clostridiales 1 (metagenomic species pangenome msp_1314)
Subsystem of Gut microbiome atlas model msp_1314, a genome-scale metabolic model of unclassified Clostridiales 1 (metagenomic species pangenome msp_1314). It holds 8 reactions.
The model file names no subsystems; reactions are grouped by the subsystem or pathway that their identifiers have in BiGG, VMH, KEGG or MetaCyc, so a group may be only a fragment of its pathway.

- NADPH + NH3 + 2-Oxoglutarate + H+ → H2O + NADP + L-Glutamate in the cytosol. L-Glutamate:NADP+ oxidoreductase (deaminating) (EC 1.4.1.3, 1.4.1.4), no gene assigned.
- ATP + NH3 + L-Glutamate → ADP + Phosphate + L-Glutamine + H+ in the cytosol. L-Glutamate:ammonia ligase (ADP-forming) (EC 6.3.1.2), no gene assigned.
- NADPH + 2-Oxoglutarate + L-Glutamine + H+ → NADP + 2 L-Glutamate in the cytosol. L-Glutamate:NADP+ oxidoreductase (transaminating) (EC 1.4.1.13), no gene assigned.
- L-Glutamate + H+ → CO2 + GABA in the cytosol. L-Glutamate 1-carboxy-lyase (EC 4.1.1.15, 4.1.1.19), no gene assigned.
- 2-Oxoglutarate + GABA ⇌ L-Glutamate + 4-Oxobutanoate in the cytosol. 4-Aminobutanoate:2-oxoglutarate aminotransferase (EC 2.6.1.19), no gene assigned.
- 2-Oxoglutarate + L-Aspartate ⇌ L-Glutamate + Oxaloacetate in the cytosol. L-Aspartate:2-oxoglutarate aminotransferase (EC 2.6.1.1), no gene assigned.
- H2O + L-Glutamine → NH3 + L-Glutamate in the cytosol. L-Glutamine amidohydrolase (EC 3.5.1.2, 3.5.1.38, 6.3.5.5), no gene assigned.
- L-Glutamine + D-fructose-6-phosphate → L-Glutamate + D-Glucosamine phosphate in the cytosol. L-Glutamine:D-fructose-6-phosphate aminotransferase (hexose (EC 2.6.1.16), no gene assigned.